Organism: Alysiella crassa. Proteins placed by automatic annotation (unreviewed entries).

Sub-pathway: L-histidine from 5-phospho-alpha-D-ribose 1-diphosphate
Step 1 of 9: ATP phosphoribosyltransferase (EC 2.4.2.17). Genes: hisG (NCTC10283_00387, A0A376BKY8)
  1-(5-phospho-beta-D-ribosyl)-ATP + diphosphate = 5-phospho-alpha-D-ribose 1-diphosphate + ATP [RHEA:18473]
Step 2 of 9: phosphoribosyl-ATP diphosphatase (EC 3.6.1.31). Genes: hisE (NCTC10283_01417, A0A376BT42)
  1-(5-phospho-beta-D-ribosyl)-ATP + H2O = 1-(5-phospho-beta-D-ribosyl)-5'-AMP + diphosphate + H(+) [RHEA:22828]
Step 3 of 9: phosphoribosyl-AMP cyclohydrolase (EC 3.5.4.19); phosphoribosyl-ATP diphosphatase (EC 3.6.1.31). Genes: hisI (NCTC10283_01410, A0A376BRR4)
  1-(5-phospho-beta-D-ribosyl)-5'-AMP + H2O = 1-(5-phospho-beta-D-ribosyl)-5-[(5-phospho-beta-D-ribosylamino)methylideneamino]imidazole-4-carboxamide [RHEA:20049]
  1-(5-phospho-beta-D-ribosyl)-ATP + H2O = 1-(5-phospho-beta-D-ribosyl)-5'-AMP + diphosphate + H(+) [RHEA:22828]
Step 4 of 9: 1-(5-phosphoribosyl)-5-[(5-phosphoribosylamino)methylideneamino]imidazole-4-carboxamide isomerase (EC 5.3.1.16). Genes: hisA (NCTC10283_01458, A0A376BS99)
  1-(5-phospho-beta-D-ribosyl)-5-[(5-phospho-beta-D-ribosylamino)methylideneamino]imidazole-4-carboxamide = 5-[(5-phospho-1-deoxy-D-ribulos-1-ylimino)methylamino]-1-(5-phospho-beta-D-ribosyl)imidazole-4-carboxamide [RHEA:15469]
Step 5 of 9: imidazole glycerol-phosphate synthase (EC 4.3.2.10). Genes: hisF (NCTC10283_01456, A0A376BRS8)
  5-[(5-phospho-1-deoxy-D-ribulos-1-ylimino)methylamino]-1-(5-phospho-beta-D-ribosyl)imidazole-4-carboxamide + L-glutamine = D-erythro-1-(imidazol-4-yl)glycerol 3-phosphate + 5-amino-1-(5-phospho-beta-D-ribosyl)imidazole-4-carboxamide + L-glutamate + H(+) [RHEA:24793]
Step 5 of 9: imidazole glycerol-phosphate synthase (EC 4.3.2.10); glutaminase (EC 3.5.1.2). Genes: hisH1 (NCTC10283_01486, A0A376BSF6)
  5-[(5-phospho-1-deoxy-D-ribulos-1-ylimino)methylamino]-1-(5-phospho-beta-D-ribosyl)imidazole-4-carboxamide + L-glutamine = D-erythro-1-(imidazol-4-yl)glycerol 3-phosphate + 5-amino-1-(5-phospho-beta-D-ribosyl)imidazole-4-carboxamide + L-glutamate + H(+) [RHEA:24793]
  L-glutamine + H2O = L-glutamate + NH4(+) [RHEA:15889]
Step 6 of 9: imidazoleglycerol-phosphate dehydratase (EC 4.2.1.19). Genes: hisB (NCTC10283_00038, A0A376BK22)
  D-erythro-1-(imidazol-4-yl)glycerol 3-phosphate = 3-(imidazol-4-yl)-2-oxopropyl phosphate + H2O [RHEA:11040]
Step 7 of 9: histidinol-phosphate transaminase (EC 2.6.1.9). Genes: hisC2 (NCTC10283_01104, A0A376BMU3)
  L-histidinol phosphate + 2-oxoglutarate = 3-(imidazol-4-yl)-2-oxopropyl phosphate + L-glutamate [RHEA:23744]
Step 9 of 9: histidinol dehydrogenase (EC 1.1.1.23). Genes: hisD (NCTC10283_01475, A0A376BRY1)
  L-histidinol + 2 NAD(+) + H2O = L-histidine + 2 NADH + 3 H(+) [RHEA:20641]

Not placed at a step:
Other members. Genes: hisZ (NCTC10283_00147, A0A376BKD6)

Pathway: L-histidine biosynthesis (amino-acid biosynthesis) in Alysiella crassa.
